MapMan bin: Redox homeostasis > glutathione-based redox regulation > glutathione degradation > oxoprolinase
Species: Elaeis guineensis
Database: MapMan bin assignment (PLAZA 5.0)
Identifier: 10.3.2.2
Parent bin: Redox homeostasis > glutathione-based redox regulation > glutathione degradation

Genes assigned to this bin (1):
- p5.00_sc00063_p0068
